Organism: Cenchrus purpureus
Source: MapMan bin assignment (PLAZA 5.0)

Genes assigned to this bin (5):
GWHGAORA060705, GWHGAORA025265, GWHGAORA025229, GWHGAORA056525, GWHGAORA016688

MapMan bin: Protein homeostasis > ubiquitin-proteasome system > ubiquitin-fold protein conjugation > RUB/NEDD8 conjugation (neddylation) > RUB ligase E3 activities > RUB ligase E3 protein (DCN1)
Identifier: 19.2.2.3.4.2
Parent bin: Protein homeostasis > ubiquitin-proteasome system > ubiquitin-fold protein conjugation > RUB/NEDD8 conjugation (neddylation) > RUB ligase E3 activities
